Fatty acid biosynthesis in Oxynema acuminatum PCC 6304

Class: Lipid metabolism. Proteins placed by automatic annotation (unreviewed entries).

Member: beta-ketoacyl-[acyl-carrier-protein] synthase III (EC 2.3.1.180); branched-chain beta-ketoacyl-[acyl-carrier-protein] synthase (EC 2.3.1.300). Genes: fabH (Oscil6304_4891, K9TQG6)
  malonyl-[ACP] + acetyl-CoA + H(+) = 3-oxobutanoyl-[ACP] + CO2 + CoA [RHEA:12080]
  2-methylpropanoyl-CoA + malonyl-[ACP] + H(+) = 4-methyl-3-oxopentanoyl-[ACP] + CO2 + CoA [RHEA:42268]
  3-methylbutanoyl-CoA + malonyl-[ACP] + H(+) = 5-methyl-3-oxohexanoyl-[ACP] + CO2 + CoA [RHEA:42272]
  (2S)-2-methylbutanoyl-CoA + malonyl-[ACP] + H(+) = (4S)-4-methyl-3-oxohexanoyl-[ACP] + CO2 + CoA [RHEA:42276]
Member: 3-oxoacyl-[acyl-carrier-protein] reductase (EC 1.1.1.100). Genes: Oscil6304_3318 (K9TK27)
  a (3R)-hydroxyacyl-[ACP] + NADP(+) = a 3-oxoacyl-[ACP] + NADPH + H(+) [RHEA:17397]
Member: beta-ketoacyl-[acyl-carrier-protein] synthase I (EC 2.3.1.41); beta-ketoacyl-[acyl-carrier-protein] synthase II (EC 2.3.1.179). Genes: Oscil6304_3598 (K9TLY0)
  a fatty acyl-[ACP] + malonyl-[ACP] + H(+) = a 3-oxoacyl-[ACP] + holo-[ACP] + CO2 [RHEA:22836]
  (9Z)-hexadecenoyl-[ACP] + malonyl-[ACP] + H(+) = 3-oxo-(11Z)-octadecenoyl-[ACP] + holo-[ACP] + CO2 [RHEA:55040]
Other members. Genes: Oscil6304_0608 (K9TD64), acpP (Oscil6304_3597, K9TKU2)
